A KEGG organism pathway
Organism: Mycobacterium shigaense (Prokaryotes > Bacteria > Actinomycetota > Mycobacterium)
The steps and any description are KEGG's general ones. This genome's genes are matched to them by orthology.

[Reactions]
3-Hydroxyanthranilate => Cinnavalininate. 2 3-Hydroxyanthranilate + 4 Oxygen <=> Cinnavalininate + 2 Superoxide + 2 Hydrogen peroxide + 2 H+ (R02670, EC 1.11.1.21, 1.11.1.6). Catalysed by catalase: MSG_00124, katA (MSG_04711); catalase-peroxidase: katG2 (MSG_02749).
Indole-3-acetaldehyde => Indole-3-acetate. Indole-3-acetaldehyde + NAD+ + H2O <=> Indole-3-acetate + NADH + H+ (R02678, EC 1.2.1.3). Catalysed by aldehyde dehydrogenase (NAD+): MSG_00237, MSG_00310, MSG_00415, MSG_03551, MSG_03802, MSG_03871, aldA_2 (MSG_04428).
(Indol-3-yl)acetamide => Indole-3-acetate. (Indol-3-yl)acetamide + H2O <=> Indole-3-acetate + Ammonia (R03096, EC 3.5.1.4). Catalysed by amidase: amiC (MSG_01684), amiA2 (MSG_03357), amiB2 (MSG_03732), MSG_04336.
3-Hydroxykynurenamine => 4,8-Dihydroxyquinoline. 3-Hydroxykynurenamine + Oxygen <=> 4,8-Dihydroxyquinoline + Ammonia + Hydrogen peroxide (R04907, EC 1.4.3.4). Catalysed by monoamine oxidase: aofH (MSG_01344), MSG_03884.
2-Oxoadipate => Glutaryl-CoA. 2-Oxoadipate + CoA + NAD+ <=> Glutaryl-CoA + CO2 + NADH + H+ (R01933, EC 1.2.1.-). Catalysed by dihydrolipoyl dehydrogenase: lpdC (MSG_00681).
Glutaryl-CoA => Crotonoyl-CoA. Glutaryl-CoA + Electron-transferring flavoprotein <=> Crotonoyl-CoA + Reduced electron-transferring flavoprotein + CO2 (R02488, EC 1.3.8.6). Catalysed by glutaryl-CoA dehydrogenase: fadE7 (MSG_00596).
Crotonoyl-CoA => (S)-3-Hydroxybutanoyl-CoA. (S)-3-Hydroxybutanoyl-CoA <=> Crotonoyl-CoA + H2O (R03026, EC 4.2.1.17). Catalysed by enoyl-CoA hydratase: echA17 (MSG_01516), echA12 (MSG_02143), echA14 (MSG_03508), echA8 (MSG_03954); 3-hydroxyacyl-CoA dehydrogenase / enoyl-CoA hydratase / 3-hydroxybutyryl-CoA epimerase: fadB (MSG_04212).
(S)-3-Hydroxybutanoyl-CoA => Acetoacetyl-CoA. (S)-3-Hydroxybutanoyl-CoA + NAD+ <=> Acetoacetyl-CoA + NADH + H+ (R01975, EC 1.1.1.35). Catalysed by 3-hydroxyacyl-CoA dehydrogenase / enoyl-CoA hydratase / 3-hydroxybutyryl-CoA epimerase: fadB.
Acetoacetyl-CoA => Acetyl-CoA. 2 Acetyl-CoA <=> CoA + Acetoacetyl-CoA (R00238, EC 2.3.1.16, 2.3.1.9). Catalysed by acetyl-CoA C-acetyltransferase: fadA2 (MSG_00442), MSG_02493, MSG_02639, MSG_03241, MSG_03618, MSG_03645, fadA3 (MSG_03951), MSG_04084, MSG_04136, MSG_04213, MSG_04510.
5-Hydroxykynurenamine => 4,6-Dihydroxyquinoline. 5-Hydroxykynurenamine + H2O + Oxygen <=> 4,6-Dihydroxyquinoline + Ammonia + Hydrogen peroxide + H2O (R04908, EC 1.4.3.4). Catalysed by monoamine oxidase: aofH, MSG_03884.
Serotonin => 5-Hydroxyindoleacetaldehyde. Serotonin + H2O + Oxygen <=> 5-Hydroxyindoleacetaldehyde + Ammonia + Hydrogen peroxide (R02908, EC 1.4.3.4). Catalysed by monoamine oxidase: aofH, MSG_03884.
5-Hydroxyindoleacetaldehyde => 5-Hydroxyindoleacetate. 5-Hydroxyindoleacetaldehyde + NAD+ + H2O <=> 5-Hydroxyindoleacetate + H+ + NADH (R04903, EC 1.2.1.3). Catalysed by aldehyde dehydrogenase (NAD+): MSG_00237, MSG_00310, MSG_00415, MSG_03551, MSG_03802, MSG_03871, aldA_2.
Tryptamine => Indole-3-acetaldehyde. Tryptamine + H2O + Oxygen <=> Indole-3-acetaldehyde + Ammonia + Hydrogen peroxide (R02173, EC 1.4.3.4). Catalysed by monoamine oxidase: aofH, MSG_03884.

[Compounds on the reference map, across all species]
Acetyl-CoA; L-Tryptophan; Anthranilate; 2-Oxoadipate; L-Kynurenine; Indolepyruvate; Acetoacetyl-CoA; Tryptamine; Indole; Glutaryl-CoA; 3-Hydroxyanthranilate; Indole-3-acetaldehyde; 5-Hydroxy-L-tryptophan; Serotonin; Crotonoyl-CoA; Indole-3-acetate; Indole-3-ethanol; N-Acetylserotonin; 7,8-Dihydroxykynurenate; (S)-3-Hydroxybutanoyl-CoA; 7,8-Dihydro-7,8-dihydroxykynurenate; 4-(2-Aminophenyl)-2,4-dioxobutanoate; Melatonin; 4-Hydroxy-2-quinolinecarboxylic acid; 2-Aminophenol; 2-Aminophenoxazin-3-one; N-Acetylisatin; 2-Aminomuconate; N-Acetylindoxyl; Xanthurenic acid; (Indol-3-yl)acetamide; L-Formylkynurenine; 2,3-Dihydroxyindole; Indole-3-acetaldehyde oxime; 3-Indoleacetonitrile; 3-Hydroxy-L-kynurenine; (Indol-3-yl)glycolaldehyde; gamma-Oxalocrotonate; 2-Formylaminobenzaldehyde; Quinolinate; 2-Aminomuconate semialdehyde; 2-Amino-3-carboxymuconate semialdehyde; 5-Hydroxyindoleacetaldehyde; 5-Hydroxyindoleacetate; 3-Hydroxykynurenamine; 4,8-Dihydroxyquinoline; 5-Hydroxykynurenamine; 4,6-Dihydroxyquinoline; Cinnavalininate; 5-(3'-Carboxy-3'-oxopropenyl)-4,6-dihydroxypicolinate; Formyl-N-acetyl-5-methoxykynurenamine; 6-Hydroxymelatonin; 3-Methylindolepyruvate; 4-(2-Amino-3-hydroxyphenyl)-2,4-dioxobutanoate; 5-Hydroxyindolepyruvate; Formyl-5-hydroxykynurenamine; 5-Hydroxy-N-formylkynurenine; 5-Hydroxykynurenine; 4-(2-Amino-5-hydroxyphenyl)-2,4-dioxobutanoate; Formylanthranilate; 5-(2'-Formylethyl)-4,6-dihydroxypicolinate; 5-(2'-Carboxyethyl)-4,6-dihydroxypicolinate; 5-(3'-Carboxy-3'-oxopropyl)-4,6-dihydroxypicolinate; Indoxyl; 5-Methoxytryptamine; 5-Methoxyindoleacetate; 6-Hydroxykynurenate; 8-Methoxykynurenate; 3-Methoxyanthranilate; 5-Hydroxyindoleacetylglycine; 3-Methyldioxyindole; 2-Formaminobenzoylacetate; Glucobrassicin; N-Methylserotonin; N-Methyltryptamine; Skatole; Picolinic acid; Indolylmethylthiohydroximate; Indolylmethyl-desulfoglucosinolate; S-(Indolylmethylthiohydroximoyl)-L-cysteine; N-Hydroxyl-tryptamine; (R)-(Indol-3-yl)lactate; 2-Oxoindole-3-acetate; Didemethylasterriquinone D

The pathway described above: Tryptophan metabolism - Mycobacterium shigaense
KEGG pathway mshg00380
Class: Metabolism > Amino acid metabolism

[Related pathways]
Glycolysis / Gluconeogenesis; Benzoate degradation; Phenylalanine, tyrosine and tryptophan biosynthesis; Aminobenzoate degradation; Nicotinate and nicotinamide metabolism
